One subsystem of ecModel_batch (Yeast-Species-GEMs, ec_Zygosaccharomyces_rouxii_GEM), a genome-scale metabolic model of Zygosaccharomyces rouxii: 36 reactions and 12 genes.

1. serine palmitotransferase, EC 2.3.1.50
   L-serine + palmitoyl-CoA → 3-ketosphinganine + CO2 + CoA  (endoplasmic reticulum)
   Genes: (ZYRO0E06842g [C5E4K4_ZYGRC] and C5E025_ZYGRC and C5DVJ8_ZYGRC) or (C5E025_ZYGRC and C5DVJ8_ZYGRC)

2. PI 3-P phosphatase (1-16:0, 2-16:1), cytoplasm, EC 3.1.3.-, 3.1.3.36, 3.1.3.64
   H2O + 1-phosphatidyl-1D-myo-inositol 3-phosphate (1-16:0, 2-16:1) → phosphate + 1-phosphatidyl-1D-myo-inositol (1-16:0, 2-16:1)  (cytoplasm)
   Genes: ZYRO0B09702g [C5DRM7_ZYGRC] or C5DVU1_ZYGRC or C5E149_ZYGRC

3. PI 3-P phosphatase (1-16:1, 2-16:1), cytoplasm, EC 3.1.3.-, 3.1.3.36, 3.1.3.64
   H2O + 1-phosphatidyl-1D-myo-inositol 3-phosphate (1-16:1, 2-16:1) → phosphate + 1-phosphatidyl-1D-myo-inositol (1-16:1, 2-16:1)  (cytoplasm)
   Genes: ZYRO0B09702g [C5DRM7_ZYGRC] or C5DVU1_ZYGRC or C5E149_ZYGRC

4. PI 3-P phosphatase (1-18:0, 2-16:1), cytoplasm, EC 3.1.3.-, 3.1.3.36, 3.1.3.64
   H2O + 1-phosphatidyl-1D-myo-inositol 3-phosphate (1-18:0, 2-16:1) → phosphate + 1-phosphatidyl-1D-myo-inositol (1-18:0, 2-16:1)  (cytoplasm)
   Genes: ZYRO0B09702g [C5DRM7_ZYGRC] or C5DVU1_ZYGRC or C5E149_ZYGRC

5. PI 3-P phosphatase (1-18:1, 2-16:1), cytoplasm, EC 3.1.3.-, 3.1.3.36, 3.1.3.64
   H2O + 1-phosphatidyl-1D-myo-inositol 3-phosphate (1-18:1, 2-16:1) → phosphate + 1-phosphatidyl-1D-myo-inositol (1-18:1, 2-16:1)  (cytoplasm)
   Genes: ZYRO0B09702g [C5DRM7_ZYGRC] or C5DVU1_ZYGRC or C5E149_ZYGRC

6. PI 3-P phosphatase (1-16:0, 2-18:1), cytoplasm, EC 3.1.3.-, 3.1.3.36, 3.1.3.64
   H2O + 1-phosphatidyl-1D-myo-inositol 3-phosphate (1-16:0, 2-18:1) → phosphate + 1-phosphatidyl-1D-myo-inositol (1-16:0, 2-18:1)  (cytoplasm)
   Genes: ZYRO0B09702g [C5DRM7_ZYGRC] or C5DVU1_ZYGRC or C5E149_ZYGRC

7. PI 3-P phosphatase (1-16:1, 2-18:1), cytoplasm, EC 3.1.3.-, 3.1.3.36, 3.1.3.64
   H2O + 1-phosphatidyl-1D-myo-inositol 3-phosphate (1-16:1, 2-18:1) → phosphate + 1-phosphatidyl-1D-myo-inositol (1-16:1, 2-18:1)  (cytoplasm)
   Genes: ZYRO0B09702g [C5DRM7_ZYGRC] or C5DVU1_ZYGRC or C5E149_ZYGRC

8. PI 3-P phosphatase (1-18:0, 2-18:1), cytoplasm, EC 3.1.3.-, 3.1.3.36, 3.1.3.64
   H2O + 1-phosphatidyl-1D-myo-inositol 3-phosphate (1-18:0, 2-18:1) → phosphate + 1-phosphatidyl-1D-myo-inositol (1-18:0, 2-18:1)  (cytoplasm)
   Genes: ZYRO0B09702g [C5DRM7_ZYGRC] or C5DVU1_ZYGRC or C5E149_ZYGRC

9. PI 3-P phosphatase (1-18:1, 2-18:1), cytoplasm, EC 3.1.3.-, 3.1.3.36, 3.1.3.64
   H2O + 1-phosphatidyl-1D-myo-inositol 3-phosphate (1-18:1, 2-18:1) → phosphate + 1-phosphatidyl-1D-myo-inositol (1-18:1, 2-18:1)  (cytoplasm)
   Genes: ZYRO0B09702g [C5DRM7_ZYGRC] or C5DVU1_ZYGRC or C5E149_ZYGRC

10. L-aspartate transport
   H+ [vacuole] + L-asparagine [vacuole] → H+ [cytoplasm] + L-asparagine [cytoplasm]
   Genes: C5DRM0_ZYGRC

11. L-glutamine transport
   H+ [vacuole] + L-glutamine [vacuole] → H+ [cytoplasm] + L-glutamine [cytoplasm]
   Genes: C5DRM0_ZYGRC

12. 4PP-IP5 pyrophosphorylation to 4,5-PP2-IP4 (No1)
   4-diphospho-1D-myo-inositol pentakisphosphate + ATP + 2 H+ + 7.8468e-07 prot_C5DPI6 → 4,5-bis(diphospho)-1D-myo-inositol tetrakisphosphate + ADP + H2O  (cytoplasm)
   Genes: C5DPI6_ZYGRC

13. 5-diphosphoinositol-1,2,3,4,6-pentakisphosphate synthase (No1)
   ATP + H+ + myo-inositol hexakisphosphate + 7.8468e-07 prot_C5DPI6 → 5-diphospho-1D-myo-inositol pentakisphosphate + ADP  (cytoplasm)
   Genes: C5DPI6_ZYGRC

14. 6PP-IP5 pyrophosphorylation to 5,6-PP2-IP4 (No1)
   6-diphospho-1D-myo-inositol pentakisphosphate + ATP + 2 H+ + 7.8468e-07 prot_C5DPI6 → 5,6-bis(diphospho)-1D-myo-inositol tetrakisphosphate + ADP + H2O  (cytoplasm)
   Genes: C5DPI6_ZYGRC

15. diphosphoinositol-1,3,4,6-tetrakisphosphate synthase (No1)
   ATP + 5 H+ + myo-inositol 1,3,4,5,6-pentakisphosphate + 2 phosphate + 7.8468e-07 prot_C5DPI6 → 5,6-bis(diphospho)-1D-myo-inositol tetrakisphosphate + ADP + 2 H2O  (cytoplasm)
   Genes: C5DPI6_ZYGRC

16. inositol-1,4,5-triphosphate 6-kinase, nucleus (No1)
   1D-myo-inositol 1,4,5-trisphosphate [nucleus] + ATP [nucleus] + H+ [nucleus] + 7.8468e-07 prot_C5DYN8 [cytoplasm] → 1D-myo-inositol 1,4,5,6-tetrakisphosphate [nucleus] + ADP [nucleus]
   Genes: C5DYN8_ZYGRC

17. inositol-1,4,5,6- tetrakisphosphate 3-kinase, nucleus (No1)
   1D-myo-inositol 1,4,5,6-tetrakisphosphate [nucleus] + ATP [nucleus] + H+ [nucleus] + 7.8468e-07 prot_C5DYN8 [cytoplasm] → ADP [nucleus] + myo-inositol 1,3,4,5,6-pentakisphosphate [nucleus]
   Genes: C5DYN8_ZYGRC

18. inositol-1,4,5-trisphosphate 3-kinase, nucleus (No1)
   1D-myo-inositol 1,4,5-trisphosphate [nucleus] + ATP [nucleus] + H+ [nucleus] + 7.8468e-07 prot_C5DYN8 [cytoplasm] → 1D-myo-inositol 1,3,4,5-tetrakisphosphate [nucleus] + ADP [nucleus]
   Genes: C5DYN8_ZYGRC

19. inositol-1,3,4,5-triphosphate 6-kinase, nucleus (No1)
   1D-myo-inositol 1,3,4,5-tetrakisphosphate [nucleus] + ATP [nucleus] + H+ [nucleus] + 7.8468e-07 prot_C5DYN8 [cytoplasm] → ADP [nucleus] + myo-inositol 1,3,4,5,6-pentakisphosphate [nucleus]
   Genes: C5DYN8_ZYGRC

20. phosphatidylinositol 3-kinase (1-16:0, 2-16:1), vacuolar membrane (No1)
   1-phosphatidyl-1D-myo-inositol (1-16:0, 2-16:1) [vacuolar membrane] + ATP [vacuolar membrane] + 0.00035088 prot_C5DT03 [cytoplasm] + 0.00035088 prot_C5DUD5 [cytoplasm] → H+ [vacuolar membrane] + ADP [vacuolar membrane] + 1-phosphatidyl-1D-myo-inositol 3-phosphate (1-16:0, 2-16:1) [vacuolar membrane]
   Genes: C5DUD5_ZYGRC and C5DT03_ZYGRC

21. phosphatidylinositol 3-kinase (1-16:1, 2-16:1), vacuolar membrane (No1)
   ATP [vacuolar membrane] + 1-phosphatidyl-1D-myo-inositol (1-16:1, 2-16:1) [vacuolar membrane] + 0.00035088 prot_C5DT03 [cytoplasm] + 0.00035088 prot_C5DUD5 [cytoplasm] → H+ [vacuolar membrane] + ADP [vacuolar membrane] + 1-phosphatidyl-1D-myo-inositol 3-phosphate (1-16:1, 2-16:1) [vacuolar membrane]
   Genes: C5DUD5_ZYGRC and C5DT03_ZYGRC

22. phosphatidylinositol 3-kinase (1-18:0, 2-16:1), vacuolar membrane (No1)
   ATP [vacuolar membrane] + 1-phosphatidyl-1D-myo-inositol (1-18:0, 2-16:1) [vacuolar membrane] + 0.00035088 prot_C5DT03 [cytoplasm] + 0.00035088 prot_C5DUD5 [cytoplasm] → H+ [vacuolar membrane] + ADP [vacuolar membrane] + 1-phosphatidyl-1D-myo-inositol 3-phosphate (1-18:0, 2-16:1) [vacuolar membrane]
   Genes: C5DUD5_ZYGRC and C5DT03_ZYGRC

23. phosphatidylinositol 3-kinase (1-18:1, 2-16:1), vacuolar membrane (No1)
   ATP [vacuolar membrane] + 1-phosphatidyl-1D-myo-inositol (1-18:1, 2-16:1) [vacuolar membrane] + 0.00035088 prot_C5DT03 [cytoplasm] + 0.00035088 prot_C5DUD5 [cytoplasm] → H+ [vacuolar membrane] + ADP [vacuolar membrane] + 1-phosphatidyl-1D-myo-inositol 3-phosphate (1-18:1, 2-16:1) [vacuolar membrane]
   Genes: C5DUD5_ZYGRC and C5DT03_ZYGRC

24. phosphatidylinositol 3-kinase (1-16:0, 2-18:1), vacuolar membrane (No1)
   ATP [vacuolar membrane] + 1-phosphatidyl-1D-myo-inositol (1-16:0, 2-18:1) [vacuolar membrane] + 0.00035088 prot_C5DT03 [cytoplasm] + 0.00035088 prot_C5DUD5 [cytoplasm] → H+ [vacuolar membrane] + ADP [vacuolar membrane] + 1-phosphatidyl-1D-myo-inositol 3-phosphate (1-16:0, 2-18:1) [vacuolar membrane]
   Genes: C5DUD5_ZYGRC and C5DT03_ZYGRC

25. phosphatidylinositol 3-kinase (1-16:1, 2-18:1), vacuolar membrane (No1)
   ATP [vacuolar membrane] + 1-phosphatidyl-1D-myo-inositol (1-16:1, 2-18:1) [vacuolar membrane] + 0.00035088 prot_C5DT03 [cytoplasm] + 0.00035088 prot_C5DUD5 [cytoplasm] → H+ [vacuolar membrane] + ADP [vacuolar membrane] + 1-phosphatidyl-1D-myo-inositol 3-phosphate (1-16:1, 2-18:1) [vacuolar membrane]
   Genes: C5DUD5_ZYGRC and C5DT03_ZYGRC

26. phosphatidylinositol 3-kinase (1-18:0, 2-18:1), vacuolar membrane (No1)
   ATP [vacuolar membrane] + 1-phosphatidyl-1D-myo-inositol (1-18:0, 2-18:1) [vacuolar membrane] + 0.00035088 prot_C5DT03 [cytoplasm] + 0.00035088 prot_C5DUD5 [cytoplasm] → H+ [vacuolar membrane] + ADP [vacuolar membrane] + 1-phosphatidyl-1D-myo-inositol 3-phosphate (1-18:0, 2-18:1) [vacuolar membrane]
   Genes: C5DUD5_ZYGRC and C5DT03_ZYGRC

27. phosphatidylinositol 3-kinase (1-18:1, 2-18:1), vacuolar membrane (No1)
   ATP [vacuolar membrane] + 1-phosphatidyl-1D-myo-inositol (1-18:1, 2-18:1) [vacuolar membrane] + 0.00035088 prot_C5DT03 [cytoplasm] + 0.00035088 prot_C5DUD5 [cytoplasm] → H+ [vacuolar membrane] + ADP [vacuolar membrane] + 1-phosphatidyl-1D-myo-inositol 3-phosphate (1-18:1, 2-18:1) [vacuolar membrane]
   Genes: C5DUD5_ZYGRC and C5DT03_ZYGRC

28. L-isoleucine transport
   L-isoleucine [vacuole] → L-isoleucine [cytoplasm]
   Genes: C5DZ32_ZYGRC

29. L-isoleucine transport (reversible)
   L-isoleucine [cytoplasm] → L-isoleucine [vacuole]
   Genes: C5DZ32_ZYGRC

30. L-isoleucine transport
   H+ [vacuole] + L-isoleucine [vacuole] → H+ [cytoplasm] + L-isoleucine [cytoplasm]
   Genes: C5DRM0_ZYGRC

31. L-leucine transport, vacuoluar
   L-leucine [vacuole] → L-leucine [cytoplasm]
   Genes: C5DZ32_ZYGRC

32. L-leucine transport, vacuoluar (reversible)
   L-leucine [cytoplasm] → L-leucine [vacuole]
   Genes: C5DZ32_ZYGRC

33. L-leucine transport, vacuoluar
   H+ [vacuole] + L-leucine [vacuole] → H+ [cytoplasm] + L-leucine [cytoplasm]
   Genes: C5DRM0_ZYGRC

34. L-tyrosine transport
   L-tyrosine [vacuole] → L-tyrosine [cytoplasm]
   Genes: C5DZ32_ZYGRC

35. L-tyrosine transport (reversible)
   L-tyrosine [cytoplasm] → L-tyrosine [vacuole]
   Genes: C5DZ32_ZYGRC

36. L-tyrosine transport
   H+ [vacuole] + L-tyrosine [vacuole] → H+ [cytoplasm] + L-tyrosine [cytoplasm]
   Genes: C5DRM0_ZYGRC

Genes: ZYRO0E06842g, C5E025_ZYGRC, C5DVJ8_ZYGRC, ZYRO0B09702g, C5DVU1_ZYGRC, C5E149_ZYGRC, C5DRM0_ZYGRC, C5DZ32_ZYGRC, C5DPI6_ZYGRC, C5DYN8_ZYGRC, C5DUD5_ZYGRC, C5DT03_ZYGRC

Subsystem: Autophagy - yeast